AMP biosynthesis via salvage pathway in Trametes pubescens

Class: Purine metabolism. Proteins placed by automatic annotation (unreviewed entries).

Sub-pathway: AMP from adenine
Step 1 of 1: adenine phosphoribosyltransferase (EC 2.4.2.7). Genes: TRAPUB_10099 (A0A1M2W0L3)
  AMP + diphosphate = 5-phospho-alpha-D-ribose 1-diphosphate + adenine [RHEA:16609]

Sub-pathway: AMP from adenosine
Step 1 of 1: adenosine kinase (EC 2.7.1.20). Genes: TRAPUB_774 (A0A1M2VLA2)
  adenosine + ATP = AMP + ADP + H(+) [RHEA:20824]
